A KEGG organism pathway
Organism: Citrobacter farmeri (Prokaryotes > Bacteria > Enterobacteria > Citrobacter)
Projected from a reference pathway through KEGG orthologs, so not all of it need apply to this organism.

Genes:
  rpoB (CI104_23765): DNA-directed RNA polymerase subunit beta [K03043; EC 2.7.7.6]
  rpoC (CI104_23760): DNA-directed RNA polymerase subunit beta' [K03046; EC 2.7.7.6]
  CI104_02170: DNA-directed RNA polymerase subunit alpha [K03040; EC 2.7.7.6]
  CI104_00460: DNA-directed RNA polymerase subunit omega [K03060; EC 2.7.7.6]

The pathway described above: RNA polymerase - Citrobacter farmeri
KEGG pathway cfar03020
Class: Genetic Information Processing > Transcription
